Vitamin B6 metabolism - Herbaspirillum frisingense
KEGG pathway hfr00750
Organism: Herbaspirillum frisingense (Prokaryotes > Bacteria > Betaproteobacteria > Herbaspirillum)
Genes are placed on KEGG's reference pathway by orthology. The organism may not use every step.
Class: Metabolism > Metabolism of cofactors and vitamins

[Pyridoxal phosphate biosynthesis, erythrose-4P => pyridoxal-P (module M00124, partly present)]
(1) D-Erythrose 4-phosphate <=> 4-Phospho-D-erythronate. Reaction R01825. No gene is listed for this step.
(2) 4-Phospho-D-erythronate <=> 2-Oxo-3-hydroxy-4-phosphobutanoate. Reaction R04210. No gene is listed for this step.
(3) 2-Oxo-3-hydroxy-4-phosphobutanoate <=> O-Phospho-4-hydroxy-L-threonine. O-Phospho-4-hydroxy-L-threonine + 2-Oxoglutarate <=> 2-Oxo-3-hydroxy-4-phosphobutanoate + L-Glutamate (R05085, EC 2.6.1.52). Catalysed by phosphoserine aminotransferase: serC (G5S34_20000).
(4) O-Phospho-4-hydroxy-L-threonine => 2-Amino-3-oxo-4-phosphonooxybutyrate. O-Phospho-4-hydroxy-L-threonine + NAD+ <=> 2-Amino-3-oxo-4-phosphonooxybutyrate + NADH + H+ (R05681, EC 1.1.1.262). Catalysed by 4-hydroxythreonine-4-phosphate dehydrogenase: pdxA (G5S34_03755).
(5) 2-Amino-3-oxo-4-phosphonooxybutyrate => 3-Amino-2-oxopropyl phosphate. 2-Amino-3-oxo-4-phosphonooxybutyrate <=> 3-Amino-2-oxopropyl phosphate + CO2 (R07406, EC 1.1.1.262). Catalysed by 4-hydroxythreonine-4-phosphate dehydrogenase: pdxA.
(6) 3-Amino-2-oxopropyl phosphate => Pyridoxine phosphate. 3-Amino-2-oxopropyl phosphate + 1-Deoxy-D-xylulose 5-phosphate <=> Pyridoxine phosphate + Orthophosphate + 2 H2O (R05838, EC 2.6.99.2). Catalysed by pyridoxine 5-phosphate synthase: pdxJ (G5S34_10685).
(7) Pyridoxine phosphate => Pyridoxal phosphate. Pyridoxine phosphate + Oxygen <=> Hydrogen peroxide + Pyridoxal phosphate (R00278, EC 1.4.3.5). Catalysed by pyridoxamine 5'-phosphate oxidase: pdxH (G5S34_03625), G5S34_21625.

[Further reactions]
  O-Phospho-4-hydroxy-L-threonine => 4-Hydroxy-L-threonine. O-Phospho-4-hydroxy-L-threonine + H2O <=> 4-Hydroxy-L-threonine + Orthophosphate (R05086, EC 4.2.3.1). Catalysed by threonine synthase: G5S34_11450.
  Pyridoxine <=> Pyridoxal. Pyridoxine + NADP+ <=> Pyridoxal + NADPH + H+ (R01708, EC 1.1.1.65). Catalysed by pyridoxine 4-dehydrogenase: G5S34_08065.
  Pyridoxine <=> Pyridoxal. Pyridoxine + Oxygen <=> Pyridoxal + Hydrogen peroxide (R01711, EC 1.4.3.5). Catalysed by pyridoxamine 5'-phosphate oxidase: pdxH, G5S34_21625.
  Pyridoxamine phosphate => Pyridoxal phosphate. Pyridoxamine phosphate + H2O + Oxygen <=> Pyridoxal phosphate + Ammonia + Hydrogen peroxide (R00277, EC 1.4.3.5). Catalysed by pyridoxamine 5'-phosphate oxidase: pdxH, G5S34_21625.
  Pyridoxamine <=> Pyridoxal. Pyridoxamine + H2O + Oxygen <=> Pyridoxal + Ammonia + Hydrogen peroxide (R01710, EC 1.4.3.5). Catalysed by pyridoxamine 5'-phosphate oxidase: pdxH, G5S34_21625.
